A KEGG organism pathway
Organism: Woronichinia naegeliana (Prokaryotes > Bacteria > Cyanobacteriota > Woronichinia)
Derived from the reference map by orthology, which does not show that the pathway is active here.
Only part of this genome's gene assignments is listed here.

Reactions
L-Aspartate => 4-Phospho-L-aspartate. ATP + L-Aspartate <=> ADP + 4-Phospho-L-aspartate (R00480, EC 2.7.2.4). Catalysed by aspartate kinase: KA717_31575.
Sulfate => Adenylyl sulfate. ATP + Sulfate <=> Diphosphate + Adenylyl sulfate (R00529, EC 2.7.7.4). Catalysed by sulfate adenylyltransferase: sat (KA717_12300).
Pyruvate + L-Aspartate 4-semialdehyde => (2S,4S)-4-Hydroxy-2,3,4,5-tetrahydrodipicolinate. L-Aspartate 4-semialdehyde + Pyruvate <=> (2S,4S)-4-Hydroxy-2,3,4,5-tetrahydrodipicolinate + H2O (R10147, EC 4.3.3.7). Catalysed by 4-hydroxy-tetrahydrodipicolinate synthase: dapA (KA717_04785).
(2S,4S)-4-Hydroxy-2,3,4,5-tetrahydrodipicolinate => 2,3,4,5-Tetrahydrodipicolinate. 2,3,4,5-Tetrahydrodipicolinate + NAD+ + H2O <=> (2S,4S)-4-Hydroxy-2,3,4,5-tetrahydrodipicolinate + NADH + H+ (R04198, EC 1.17.1.8). Catalysed by 4-hydroxy-tetrahydrodipicolinate reductase: dapB (KA717_25310).
(2S,4S)-4-Hydroxy-2,3,4,5-tetrahydrodipicolinate => 2,3,4,5-Tetrahydrodipicolinate. 2,3,4,5-Tetrahydrodipicolinate + NADP+ + H2O <=> (2S,4S)-4-Hydroxy-2,3,4,5-tetrahydrodipicolinate + NADPH + H+ (R04199, EC 1.17.1.8). Catalysed by 4-hydroxy-tetrahydrodipicolinate reductase: dapB.

Other genes on the map
KA717_04780: aspartate-semialdehyde dehydrogenase [K00133; EC 1.2.1.11]

Name of this pathway: Monobactam biosynthesis - Woronichinia naegeliana
KEGG pathway wna00261
Class: Metabolism > Biosynthesis of other secondary metabolites

Monobactams are beta-lactam antibiotics containing a monocyclic beta-lactam nucleus, which is structurally different from penicillin and cephalosporin core structures with another fused ring. This diagram shows biosynthesis of nocardicin A, a naturally occurring monobactam, via the pentapeptide formed by condensation of L-4-hydroxyphenylglycine (L-pHPG), L-arginine and L-serine. Other naturally occurring monobactams are also shown but the biosynthetic pathway is not yet fully characterized. Sulfazecin and other 3-aminomonobactamic acid derivatives are derived from serine or threonine, and tabtoxinine-beta-lactam is a phytotoxin. Aztreonam, a synthetic monobactam originally isolated as SQ 26,180 from Chromobacterium violaceum, is the first clinically used monobactam.
